One subsystem of Chlorella Ohadii GEM (fayazsoleymani/c_ohadii_GEM), a genome-scale metabolic model of Chlorella ohadii: 22 reactions and 5 genes.
The model file names no subsystems; reactions are grouped by the subsystem or pathway that their identifiers have in BiGG, VMH, KEGG or MetaCyc, so a group may be only a fragment of its pathway.

- (S)-2-aceto-2-hydroxybutanoate [cytoplasm] → pmet_RXN-14106 [0]. 2-aceto-2-hydroxy-butanoate (EC 5.4.99.3), encoded by KAI7837625.1 or KAI7837624.1 or KAI7837626.1.
- (S)-2-acetolactate [cytoplasm] → pmet_2-ACETOLACTATE-MUTASE-RXN [0]. 2-acetolactate mutase (EC 5.4.99.3), encoded by KAI7837625.1 or KAI7837624.1 or KAI7837626.1.
- 3-hydroxy-3-methyl-2-oxobutanoate + NADPH + H+ → (2R)-2,3-dihydroxy-3-methylbutanoate + NADP+ in the cytoplasm. (R)-2,3-Dihydroxy-3-methylbutanoate:NADP+ oxidoreductase (isomerizing), encoded by KAI7837625.1 or KAI7837624.1 or KAI7837626.1.
- (R)-3-hydroxy-3-methyl-2-oxopentanoate + NADPH + H+ → NADP+ + (R)-2,3-dihydroxy-3-methylpentanoate in the cytoplasm. (R)-2,3-Dihydroxy-3-methylpentanoate:NADP+ oxidoreductase (isomerizing), encoded by KAI7837625.1 or KAI7837624.1 or KAI7837626.1.
- H2O + 2-isopropylmaleate → (2R,3S)-3-isopropylmalate in the chloroplast. 3-Isopropylmalate hydro-lyase_chloroplast, encoded by KAI7836944.1 and KAI7845517.1.
- 2-D-THREO-HYDROXY-3-CARBOXY-ISOCAPROATE [cytoplasm] → pmet_RXN-13163 [0]. (2S)-2-isopropylmalate hydro-lyase (2-isopropylmaleate-forming);AT2G43090.1 (EC 4.2.1.33), encoded by KAI7836944.1 and KAI7845517.1. Closed in the default model.
- 3.70487e-05 prot_KAI7845517.1 + pmet_R04001 → in the 0. 3-Isopropylmalate hydro-lyase, no gene assigned.
- 4.29947e-05 prot_KAI7836944.1 + pmet_R04001 → in the 0. 3-Isopropylmalate hydro-lyase, no gene assigned.
- 3.93215e-05 prot_KAI7845517.1 [0] + pmet_R04001 [boundary] →. 3-Isopropylmalate hydro-lyase, no gene assigned.
- 4.42939e-05 prot_KAI7836944.1 [0] + pmet_R04001 [boundary] →. 3-Isopropylmalate hydro-lyase, no gene assigned.
- 0.000196491 prot_KAI7837624.1 + pmet_R04440 → in the 0. (R)-2,3-Dihydroxy-3-methylbutanoate:NADP+ oxidoreductase, no gene assigned.
- 4.16177e-05 prot_KAI7837625.1 + pmet_R04440 → in the 0. (R)-2,3-Dihydroxy-3-methylbutanoate:NADP+ oxidoreductase, no gene assigned.
- 0.000159108 prot_KAI7837626.1 + pmet_R04440 → in the 0. (R)-2,3-Dihydroxy-3-methylbutanoate:NADP+ oxidoreductase, no gene assigned.
- 9.3701e-05 prot_KAI7837624.1 [0] + pmet_R04440 [boundary] →. (R)-2,3-Dihydroxy-3-methylbutanoate:NADP+ oxidoreductase, no gene assigned.
- 3.3915e-05 prot_KAI7837625.1 [0] + pmet_R04440 [boundary] →. (R)-2,3-Dihydroxy-3-methylbutanoate:NADP+ oxidoreductase, no gene assigned.
- 6.16021e-05 prot_KAI7837626.1 [0] + pmet_R04440 [boundary] →. (R)-2,3-Dihydroxy-3-methylbutanoate:NADP+ oxidoreductase, no gene assigned.
- 0.000190728 prot_KAI7837624.1 + pmet_R05068 → in the 0. (R)-2,3-Dihydroxy-3-methylpentanoate:NADP+ oxidoreductase, no gene assigned.
- 4.16177e-05 prot_KAI7837625.1 + pmet_R05068 → in the 0. (R)-2,3-Dihydroxy-3-methylpentanoate:NADP+ oxidoreductase, no gene assigned.
- 0.000154442 prot_KAI7837626.1 + pmet_R05068 → in the 0. (R)-2,3-Dihydroxy-3-methylpentanoate:NADP+ oxidoreductase, no gene assigned.
- 9.3701e-05 prot_KAI7837624.1 [0] + pmet_R05068 [boundary] →. (R)-2,3-Dihydroxy-3-methylpentanoate:NADP+ oxidoreductase, no gene assigned.
- 3.59956e-05 prot_KAI7837625.1 [0] + pmet_R05068 [boundary] →. (R)-2,3-Dihydroxy-3-methylpentanoate:NADP+ oxidoreductase, no gene assigned.
- 6.53812e-05 prot_KAI7837626.1 [0] + pmet_R05068 [boundary] →. (R)-2,3-Dihydroxy-3-methylpentanoate:NADP+ oxidoreductase, no gene assigned.

Subsystem: Valine, leucine and isoleucine biosynthesis